Flavin biosynthesis

Organism: Amborella trichopoda
Source: Plant Reactome R-ATR-1119379; GO: FAD biosynthetic process (GO:0006747)

Inferred computationally, by protein orthology, from the curated rice pathway; names of forms and residue numbers follow that pathway's proteins.

Part of: Cofactor biosyntheses

Steps in order:

Step 1. GTP cyclohydrolase II
Inputs: 3 H2O + GTP
Outputs: 2,5-diamino-6-(ribosylamino)-4-(3H)-pyrimidinone 5'-phosphate + PPi + HCOOH
Location: cytosol
Catalysed by: GTP cyclohydrolase II, GTP cyclohydrolase II activity (EC 3.5.4.25)
Where:
  2,5-diamino-6-(ribosylamino)-4-(3H)-pyrimidinone 5'-phosphate = 2,5-diamino-4-hydroxy-6-(5-phosphoribosylamino)pyrimidine
  HCOOH = formate
  GTP cyclohydrolase II = any of LOC18423303, RIBA3
Followed by: step 2

Step 2. diaminohydroxyphosphoribosylaminopyrimidine deaminase
Inputs: 2,5-diamino-6-(ribosylamino)-4-(3H)-pyrimidinone 5'-phosphate + H2O
Outputs: 5-amino-6-(5'-phosphoribosylamino)uracil + NH3
Location: cytosol
Catalysed by: LOC18422869, diaminohydroxyphosphoribosylaminopyrimidine deaminase activity (EC 3.5.4.26)
Where:
  5-amino-6-(5'-phosphoribosylamino)uracil = 5-amino-6-(5-phospho-beta-D-ribosylamino)uracil
Followed by: step 3

Step 3. 5-amino-6-(5-phosphoribosylamino)uracil reductase
Inputs: 5-amino-6-(5'-phosphoribosylamino)uracil + NADPH + H+
Outputs: 5-amino-6-(5'-phosphoribitylamino)uracil + NADP+
Location: cytosol
Catalysed by: LOC18422869, 5-amino-6-(5-phosphoribosylamino)uracil reductase activity (EC 1.1.1.193)
Where:
  5-amino-6-(5'-phosphoribitylamino)uracil = 5-amino-6-(5-phospho-D-ribitylamino)uracil

Step 4. riboflavin synthase
Inputs: 6,7-dimethyl-8-(1-D-ribityl)lumazine
Outputs: 5-amino-6-ribitylamino-2,4(1H,3H)-pyrimidinedione + RIB
Location: cytosol
Catalysed by: AMTR_s00066p00104340, riboflavin synthase activity (EC 2.5.1.9)
Where:
  5-amino-6-ribitylamino-2,4(1H,3H)-pyrimidinedione = 5-amino-6-(D-ribitylamino)uracil
  RIB = riboflavin(1-)
Followed by: step 5

Step 5. riboflavin kinase
Inputs: RIB + ATP
Outputs: FMN + ADP
Location: cytosol
Catalysed by: riboflavin kinase, riboflavin kinase activity (EC 2.7.1.26)
Where:
  riboflavin kinase = any of FMN/FHY, LOC18429389
Followed by: step 6

Step 6. FAD synthetase
Inputs: FMN + ATP
Outputs: FAD + PPi
Location: cytosol
Catalysed by: LOC18429389, FMN adenylyltransferase activity (EC 2.7.7.2)

Genes (6): AMTR_s00066p00104340, FMN/FHY, LOC18422869, LOC18423303, LOC18429389, RIBA3